A KEGG organism pathway
Organism: Sorangium cellulosum So0157-2 (Prokaryotes > Bacteria > Myxococcota > Sorangium)
Projected from a reference pathway through KEGG orthologs, so not all of it need apply to this organism.

Genes
  SCE1572_03130: hypothetical protein [K02557]
  SCE1572_05450: hypothetical protein [K02557]
  SCE1572_10710: membrane protein [K02557]
  SCE1572_31105: membrane protein [K02557]
  SCE1572_38075: membrane protein [K02557]
  SCE1572_01755: hypothetical protein [K03086]
  SCE1572_36740: hypothetical protein [K03086]
  SCE1572_27170: RNA polymerase sigma70 factor [K03086]
  SCE1572_42220: hypothetical protein [K03086]
  SCE1572_00150: hypothetical protein [K03092]
  SCE1572_04265: hypothetical protein [K02405]
  SCE1572_10420: hypothetical protein [K02405]
  SCE1572_37290: hypothetical protein [K02405]
  SCE1572_30475: hypothetical protein [K02405]

The pathway described above: Flagellar assembly - Sorangium cellulosum So0157-2
KEGG pathway scu02040
Class: Cellular Processes > Cell motility
